EMBL GEMs Pseudoalteromonas phenolica KCTC 12086: Glycine and Serine Metabolism
Organism: Pseudoalteromonas phenolica KCTC 12086
10 reactions and 10 genes.
The model file names no subsystems; reactions are grouped by the subsystem or pathway that their identifiers have in BiGG, VMH, KEGG or MetaCyc, so a group may be only a fragment of its pathway.

1. D-serine dehydrogenase
   NADP+ + D-Serine <=> 2-Aminomalonate semialdehyde + H+ + NADPH  (cytosol)

2. L-serine dehydrogenase, EC 1.1.1.276
   NADP+ + L-Serine <=> 2-Aminomalonate semialdehyde + H+ + NADPH  (cytosol)
   Genes: WP_058031535.1

3. Glycerate kinase, EC 2.7.1.31
   ATP + (R)-Glycerate => D-Glycerate 2-phosphate + ADP + H+  (cytosol)

4. Phosphoglycerate dehydrogenase, EC 1.1.1.95
   3-Phospho-D-glycerate + NAD+ => 3-Phosphohydroxypyruvate + H+ + NADH  (cytosol)
   Genes: WP_058030910.1

5. Phosphoserine transaminase, EC 2.6.1.52
   3-Phosphohydroxypyruvate + L-Glutamate => 2-Oxoglutarate + O-Phospho-L-serine  (cytosol)
   Genes: WP_058029722.1

6. Phosphoserine phosphatase (L-serine), EC 3.1.3.3
   H2O + O-Phospho-L-serine => Phosphate + L-Serine  (cytosol)
   Genes: WP_058030671.1 or WP_058031673.1

7. Glycine hydroxymethyltransferase, reversible, EC 2.1.2.1
   L-Serine + 5,6,7,8-Tetrahydrofolate <=> Glycine + H2O + 5,10-Methylenetetrahydrofolate  (cytosol)
   Genes: WP_058030851.1

8. Glycine C-acetyltransferase, EC 2.3.1.37
   Acetyl-CoA + Glycine <=> L-2-Amino-3-oxobutanoate + CoA  (cytosol)
   Genes: WP_058028993.1

9. L-serine deaminase, EC 4.3.1.19
   L-Serine => Ammonium + Pyruvate  (cytosol)
   Genes: WP_058029480.1 or WP_058031262.1

10. L-threonine dehydrogenase, EC 1.1.1.103
   NAD+ + L-Threonine => L-2-Amino-3-oxobutanoate + H+ + NADH  (cytosol)
   Genes: WP_058028994.1

Genes: WP_058030851.1, WP_058028993.1, WP_058031535.1, WP_058030910.1, WP_058029722.1, WP_058030671.1, WP_058031673.1, WP_058029480.1, WP_058031262.1, WP_058028994.1